Ribosome 50S subunit in Peptostreptococcus CBA3647

Genome GCF_027125355.1 (Clostridia); 31 of 33 orthologous groups present.

- RplA, Ribosomal protein L1 (COG0081): O0R46_RS09705 (WP_269311540.1, 232 aa)
- RplB, Ribosomal protein L2 (COG0090): O0R46_RS09605 (WP_269311520.1, 276 aa)
- RplC, Ribosomal protein L3 (COG0087): O0R46_RS09620 (WP_269311523.1, 209 aa)
- RplD, Ribosomal protein L4 (COG0088): O0R46_RS09615 (WP_269311522.1, 207 aa)
- RplE, Ribosomal protein L5 (COG0094): O0R46_RS09560 (WP_269311512.1, 180 aa)
- RplF, Ribosomal protein L6P/L9E (COG0097): O0R46_RS09545 (WP_269311509.1, 180 aa)
- RplI, Ribosomal protein L9 (COG0359): O0R46_RS09915 (WP_269311580.1, 149 aa)
- RplJ, Ribosomal protein L10 (COG0244): O0R46_RS09700 (WP_269311539.1, 174 aa)
- RplK, Ribosomal protein L11 (COG0080): O0R46_RS09710 (WP_269311541.1, 141 aa)
- RplL, Ribosomal protein L7/L12 (COG0222): O0R46_RS09695 (WP_269311538.1, 122 aa)
- RplM, Ribosomal protein L13 (COG0102): O0R46_RS09360 (WP_269311475.1, 143 aa)
- RplN, Ribosomal protein L14 (COG0093): O0R46_RS09570 (WP_269311513.1, 122 aa)
- RplO, Ribosomal protein L15 (COG0200): O0R46_RS09525 (WP_269311505.1, 147 aa)
- RplP, Ribosomal protein L16/L10AE (COG0197): O0R46_RS09585 (WP_269311516.1, 142 aa)
- RplQ, Ribosomal protein L17 (COG0203): O0R46_RS09480 (WP_269311498.1, 113 aa)
- RplR, Ribosomal protein L18 (COG0256): O0R46_RS09540 (WP_269311508.1, 122 aa)
- RplS, Ribosomal protein L19 (COG0335): O0R46_RS05840 (WP_269310788.1, 117 aa)
- RplT, Ribosomal protein L20 (COG0292): O0R46_RS03315 (WP_269312158.1, 118 aa)
- RplU, Ribosomal protein L21 (COG0261): O0R46_RS06785 (WP_269310981.1, 102 aa)
- RplV, Ribosomal protein L22 (COG0091): O0R46_RS09595 (WP_269311518.1, 112 aa)
- RplW, Ribosomal protein L23 (COG0089): O0R46_RS09610 (WP_269311521.1, 96 aa)
- RplX, Ribosomal protein L24 (COG0198): O0R46_RS09565 (WP_269312561.1, 101 aa)
- RpmA, Ribosomal protein L27 (COG0211): O0R46_RS06775 (WP_269310979.1, 96 aa)
- RpmB, Ribosomal protein L28 (COG0227): O0R46_RS06315 (WP_269310882.1, 62 aa)
- RpmC, Ribosomal protein L29 (COG0255): O0R46_RS09580 (WP_269311515.1, 67 aa)
- RpmD, Ribosomal protein L30/L7E (COG1841): O0R46_RS09530 (WP_269311506.1, 61 aa)
- RpmE, Ribosomal protein L31 (COG0254): O0R46_RS00995 (WP_269311746.1, 66 aa)
- RpmF, Ribosomal protein L32 (COG0333): O0R46_RS06265 (WP_002842672.1, 59 aa)
- RpmG, Ribosomal protein L33 (COG0267): O0R46_RS09725 (WP_036762401.1, 49 aa)
- RpmI, Ribosomal protein L35 (COG0291): O0R46_RS03310 (WP_269312157.1, 65 aa)
- RpmJ, Ribosomal protein L36 (COG0257): O0R46_RS09500 (WP_008982609.1, 37 aa)
Not found in this genome: RplY (COG1825), RpmH (COG0230)
